Glycerol Metabolism II (PW556585)

Organism: Neisseria mucosa ATCC 25996
Category: Metabolic
Propagated by homology from PW000915

Summary
Glycerol metabolism starts with glycerol is introduced into the cytoplasm through a glycerol channel GlpF Glycerol is then phosphorylated through an ATP mediated glycerol kinase resulting in a Glycerol 3-phosphate. This compound can also be obtained through sn-glycero-3-phosphocholine reacting with water through a glycerophosphoryl diester phosphodiesterase producing a benzyl alcohol, a hydrogen ion and a glycerol 3-phosphate or the campound can be introduced into the cytoplasm through a glycerol-3-phosphate:phosphate antiporter. Glycerol 3-phosphate is then metabolized into a dihydroxyacetone phosphate in both aerobic or anaerobic conditions. In anaerobic conditions the metabolism is done through the reaction of glycerol 3-phosphate with a menaquinone mediated by a glycerol-3-phosphate dehydrogenase protein complex. In aerobic conditions, the metabolism is done through the reaction of glycerol 3-phosphate with ubiquinone mediated by a glycerol-3-phosphate dehydrogenase [NAD(P]+]. Dihydroxyacetone phosphate is then introduced into the fructose metabolism by turning a dihydroxyacetone into an isomer through a triosephosphate isomerase resulting in a D-glyceraldehyde 3-phosphate which in turn reacts with a phosphate through a NAD dependent Glyceraldehyde 3-phosphate dehydrogenase resulting in a glyceric acid 1,3-biphosphate. This compound is desphosphorylated by a phosphoglycerate kinase resulting in a 3-phosphoglyceric acid.This compound in turn can either react with a 2,3-bisphosphoglycerate-independent phosphoglycerate mutase or a 2,3-bisphosphoglycerate-independent phosphoglycerate mutase resulting in a 2-phospho-D-glyceric acid. This compound interacts with an enolase resulting in a phosphoenolpyruvic acid and water. Phosphoenolpyruvic acid can react either through a AMP driven phosphoenoylpyruvate synthase or a ADP driven pyruvate kinase protein complex resulting in a pyruvic acid. Pyruvic acid reacts with CoA through a NAD driven pyruvate dehydrogenase complex resulting in a carbon dioxide and a Acetyl-CoA which gets incorporated into the TCA cycle pathway.

Reactions among these elements
1. NAD + Coenzyme A + Pyruvic acid => Acetyl-CoA + Carbon dioxide + NADH

Compounds and other labels in the diagram
2-Phospho-D-glyceric acid; 3-Phosphoglyceric acid; Acetyl-CoA; Adenosine diphosphate; Adenosine monophosphate; Adenosine triphosphate; Benzyl alcohol; Calcium; Carbon dioxide; Coenzyme A; D-Glyceraldehyde 3-phosphate; Dihydroxyacetone phosphate; Fructose 1,6-bisphosphate; Fructose 6-phosphate; Glyceric acid 1,3-biphosphate; Glycerol; Glycerol 3-phosphate; Hydrogen Ion; Magnesium; Menaquinol 8; menaquinone-8; NAD; NADH; Phosphate; Phosphoenolpyruvic acid; Pyruvic acid; sn-glycero-3-phosphocholine; Ubiquinol-1; Ubiquinone-1; Water; β-D-Glucose 6-phosphate